# Lipid metabolism > fatty acid biosynthesis > mitochondrial fatty acid synthase (mtFAS) system

Organism: Hordeum vulgare
Source: MapMan bin assignment (PLAZA 5.0)

Lipid metabolism > fatty acid biosynthesis > mitochondrial fatty acid synthase (mtFAS) system > acyl carrier protein (mtACP) (3):
- Horvu_MOREX_1H01G364100
- Horvu_MOREX_4H01G254600
- Horvu_MOREX_7H01G208300

Lipid metabolism > fatty acid biosynthesis > mitochondrial fatty acid synthase (mtFAS) system > phosphopantetheinyl transferase (mtPPT) (1):
Horvu_MOREX_1H01G083700

Lipid metabolism > fatty acid biosynthesis > mitochondrial fatty acid synthase (mtFAS) system > malonyl-CoA synthetase (mtMCS) (1):
Horvu_MOREX_3H01G442600

Lipid metabolism > fatty acid biosynthesis > mitochondrial fatty acid synthase (mtFAS) system > malonyl-CoA:ACP transacylase (MCAT) (1):
Horvu_MOREX_4H01G302600

Lipid metabolism > fatty acid biosynthesis > mitochondrial fatty acid synthase (mtFAS) system > ketoacyl-ACP synthase (mtKAS) (1):
Horvu_MOREX_6H01G220900

Lipid metabolism > fatty acid biosynthesis > mitochondrial fatty acid synthase (mtFAS) system > hydroxyacyl-ACP dehydratase (mtHD) (2):
Horvu_MOREX_1H01G505000, Horvu_MOREX_1H01G532000

Lipid metabolism > fatty acid biosynthesis > mitochondrial fatty acid synthase (mtFAS) system > enoyl-ACP reductase (mtER) (1):
- Horvu_MOREX_5H01G268700

Identifier: 5.1.5
Parent bin: Lipid metabolism > fatty acid biosynthesis
Child terms with annotated genes: Lipid metabolism > fatty acid biosynthesis > mitochondrial fatty acid synthase (mtFAS) system > acyl carrier protein (mtACP) (3); Lipid metabolism > fatty acid biosynthesis > mitochondrial fatty acid synthase (mtFAS) system > phosphopantetheinyl transferase (mtPPT) (1); Lipid metabolism > fatty acid biosynthesis > mitochondrial fatty acid synthase (mtFAS) system > malonyl-CoA synthetase (mtMCS) (1); Lipid metabolism > fatty acid biosynthesis > mitochondrial fatty acid synthase (mtFAS) system > malonyl-CoA:ACP transacylase (MCAT) (1); Lipid metabolism > fatty acid biosynthesis > mitochondrial fatty acid synthase (mtFAS) system > ketoacyl-ACP synthase (mtKAS) (1); Lipid metabolism > fatty acid biosynthesis > mitochondrial fatty acid synthase (mtFAS) system > hydroxyacyl-ACP dehydratase (mtHD) (2); Lipid metabolism > fatty acid biosynthesis > mitochondrial fatty acid synthase (mtFAS) system > enoyl-ACP reductase (mtER) (1)
